Organism: Acinetobacter genomosp. 33YU. Proteins placed by automatic annotation (unreviewed entries).

Sub-pathway: KDO(2)-lipid A from CMP-3-deoxy-D-manno-octulosonate and lipid IV(A)
Step 3 of 4: Kdo2-lipid IVA acyltransferase (EC 2.3.1.241). Genes: lpxL (AC058_08180, A0A1V2UYD0), lpxL (AC058_00920, A0A1V2V1Y3)
  an alpha-Kdo-(2->4)-alpha-Kdo-(2->6)-lipid IVA + a fatty acyl-[ACP] = an alpha-Kdo-(2->4)-alpha-Kdo-(2->6)-(acyl)-lipid IVA + holo-[ACP] [RHEA:69396]

Not placed at a step:
Other members. Genes: acpP (AC058_16760, A0A1V2URY5)

Pathway: KDO(2)-lipid A biosynthesis (glycolipid biosynthesis) in Acinetobacter genomosp. 33YU.
